L-cysteine biosynthesis in Andreesenia angusta

Class: Amino-acid biosynthesis. Proteins placed by automatic annotation (unreviewed entries).

Sub-pathway: L-cysteine from L-serine
Step 1 of 2: serine O-acetyltransferase (EC 2.3.1.30). Genes: cysE (EUAN_09600, A0A1S1V8B2)
  L-serine + acetyl-CoA = O-acetyl-L-serine + CoA [RHEA:24560]
Step 2 of 2: cysteine synthase (EC 2.5.1.47). Genes: cysK1 (EUAN_15450, A0A1S1V7G0)
  O-acetyl-L-serine + hydrogen sulfide = L-cysteine + acetate [RHEA:14829]
